(S)-3-hydroxy-3-methylglutaryl-CoA degradation in Nomascus leucogenys

Class: Metabolic intermediate metabolism. Proteins placed by automatic annotation (unreviewed entries).

Sub-pathway: acetoacetate from (S)-3-hydroxy-3-methylglutaryl-CoA
Step 1 of 1: hydroxymethylglutaryl-CoA lyase (EC 4.1.3.4). Genes: HMGCLL1 (G1QSR6), HMGCL (G1RBR8)
  (3S)-3-hydroxy-3-methylglutaryl-CoA = acetoacetate + acetyl-CoA [RHEA:24404]
